Organism: Alloyangia pacifica. Proteins placed by automatic annotation (unreviewed entries).

Member. Genes: SAMN04488050_107154 (A0A1I6U4S3)
  apo-[aryl-carrier protein] + CoA = holo-[aryl-carrier protein] + adenosine 3',5'-bisphosphate + H(+) [RHEA:48404]
  apo-[peptidyl-carrier protein] + CoA = holo-[peptidyl-carrier protein] + adenosine 3',5'-bisphosphate + H(+) [RHEA:46228]

Pathway: enterobactin biosynthesis (siderophore biosynthesis) in Alloyangia pacifica.
